Organism: Formicincola oecophyllae. Proteins placed by automatic annotation (unreviewed entries).

Sub-pathway: iminoaspartate from L-aspartate (oxidase route)
Step 1 of 1: L-aspartate oxidase (EC 1.4.3.16). Genes: E3E12_01610 (A0A4Y6UE43)
  L-aspartate + O2 = iminosuccinate + H2O2 [RHEA:25876]

Sub-pathway: quinolinate from iminoaspartate
Step 1 of 1: quinolinate synthase (EC 2.5.1.72). Genes: nadA (E3E12_01615, A0A4Y6UCU0)
  iminosuccinate + dihydroxyacetone phosphate = quinolinate + phosphate + 2 H2O + H(+) [RHEA:25888]

Sub-pathway: nicotinate D-ribonucleotide from quinolinate
Step 1 of 1: nicotinate-nucleotide diphosphorylase (carboxylating) (EC 2.4.2.19). Genes: nadC (E3E12_01605, A0A4Y6U9I1)
  nicotinate beta-D-ribonucleotide + CO2 + diphosphate = quinolinate + 5-phospho-alpha-D-ribose 1-diphosphate + 2 H(+) [RHEA:12733]

Sub-pathway: deamido-NAD(+) from nicotinate D-ribonucleotide
Step 1 of 1: nicotinate-nucleotide adenylyltransferase (EC 2.7.7.18). Genes: nadD (E3E12_03850, A0A4Y6UCZ8)
  nicotinate beta-D-ribonucleotide + ATP + H(+) = deamido-NAD(+) + diphosphate [RHEA:22860]

Sub-pathway: NAD(+) from deamido-NAD(+) (L-Gln route)
Step 1 of 1: NAD(+) synthase (glutamine-hydrolyzing) (EC 6.3.5.1). Genes: nadE (E3E12_03915, A0A4Y6UBJ3)
  deamido-NAD(+) + L-glutamine + ATP + H2O = L-glutamate + AMP + diphosphate + NAD(+) + H(+) [RHEA:24384]

Not placed at a step:
Other members. Genes: E3E12_01500 (A0A4Y6U6U7)

Pathway: NAD(+) biosynthesis (cofactor biosynthesis) in Formicincola oecophyllae.
